Glycolysis in Psychrobacter sanguinis

Class: Carbohydrate degradation. Proteins placed by automatic annotation (unreviewed entries).

Sub-pathway: D-glyceraldehyde 3-phosphate and glycerone phosphate from D-glucose
Step 2 of 4: glucose-6-phosphate isomerase (EC 5.3.1.9). Genes: pgi (GB996_01955, A0A844LXY8)
  alpha-D-glucose 6-phosphate = beta-D-fructose 6-phosphate [RHEA:11816]

Sub-pathway: D-glyceraldehyde 3-phosphate from glycerone phosphate
Step 1 of 1: triose-phosphate isomerase (EC 5.3.1.1). Genes: tpiA (GB996_02515, A0A844LYB1)
  D-glyceraldehyde 3-phosphate = dihydroxyacetone phosphate [RHEA:18585]

Sub-pathway: pyruvate from D-glyceraldehyde 3-phosphate
Step 2 of 5: phosphoglycerate kinase (EC 2.7.2.3). Genes: pgk (GB996_08405, A0A844M1J1)
  (2R)-3-phosphoglycerate + ATP = (2R)-3-phospho-glyceroyl phosphate + ADP [RHEA:14801]
Step 3 of 5: phosphoglycerate mutase (2,3-diphosphoglycerate-dependent) (EC 5.4.2.11); phosphoglycerate mutase (2,3-diphosphoglycerate-independent) (EC 5.4.2.12). Genes: gpmI (GB996_08430, A0A844M200)
  (2R)-2-phosphoglycerate = (2R)-3-phosphoglycerate [RHEA:15901]
Step 4 of 5: phosphopyruvate hydratase (EC 4.2.1.11). Genes: eno (GB996_05265, A0A844M0R1)
  (2R)-2-phosphoglycerate = phosphoenolpyruvate + H2O [RHEA:10164]

Not placed at a step:
Other members. Genes: GB996_07410 (A0A844M1F3), GB996_12190 (A0A844M3M0), GB996_12550 (A0A844M3T5), GB996_12760 (A0A844M3U3)
